TRNA-queuosine biosynthesis in Helicobacter valdiviensis

Class: tRNA modification. Proteins placed by automatic annotation (unreviewed entries).

Member: preQ1 synthase (EC 1.7.1.13). Genes: queF (B6S12_07295, A0A2W6MTE1)
  7-aminomethyl-7-carbaguanine + 2 NADP(+) = 7-cyano-7-carbaguanine + 2 NADPH + 3 H(+) [RHEA:13409]
Member: tRNA-guanosine(34) preQ1 transglycosylase (EC 2.4.2.29). Genes: tgt (B6S12_09425, A0A2W6MTY9)
  7-aminomethyl-7-carbaguanine + guanosine(34) in tRNA = 7-aminomethyl-7-carbaguanosine(34) in tRNA + guanine [RHEA:24104]
Member: S-adenosylmethionine:tRNA ribosyltransferase-isomerase (EC 2.4.99.17). Genes: queA (B6S12_02180, A0A2W6NIH0)
  7-aminomethyl-7-carbaguanosine(34) in tRNA + S-adenosyl-L-methionine = epoxyqueuosine(34) in tRNA + adenine + L-methionine + 2 H(+) [RHEA:32155]
Member: epoxyqueuosine reductase (EC 1.17.99.6). Genes: queH (B6S12_08135, A0A2W6MUJ9)
  epoxyqueuosine(34) in tRNA + AH2 = queuosine(34) in tRNA + A + H2O [RHEA:32159]
